One subsystem of EMBL GEMs Acidisphaera rubrifaciens HS AP3, a genome-scale metabolic model of Acidisphaera rubrifaciens HS AP3: 28 reactions and 10 genes.
The model file names no subsystems; reactions are grouped by the subsystem or pathway that their identifiers have in BiGG, VMH, KEGG or MetaCyc, so a group may be only a fragment of its pathway.

reaction | equation | compartment | EC | gene rule | PMID
Acetaldehyde reversible transport | Acetaldehyde [extracellular space] <=> Acetaldehyde [cytosol] | several | - | none (spontaneous) | -
Acetate reversible transport via proton symport | Acetate [extracellular space] + H+ [extracellular space] <=> Acetate [cytosol] + H+ [cytosol] | several | - | - | -
Adenine transport in via proton symport | Adenine [extracellular space] + H+ [extracellular space] => Adenine [cytosol] + H+ [cytosol] | several | - | WP_084623550.1 | -
L arganine reversible transport via proton symport | L-Arginine [extracellular space] + H+ [extracellular space] => L-Arginine [cytosol] + H+ [cytosol] | several | - | WP_048861157.1 | -
Benzoate transport (diffusion) | Benzoate [extracellular space] <=> Benzoate [cytosol] | several | - | none (spontaneous) | -
Choline transport via proton symport | Choline [extracellular space] + H+ [extracellular space] <=> Choline [cytosol] + H+ [cytosol] | several | - | - | -
CO2 transporter via diffusion | CO2 [extracellular space] <=> CO2 [cytosol] | several | - | none (spontaneous) | -
Deoxyadenosine transport in via proton symport | Deoxyadenosine [extracellular space] + H+ [extracellular space] => Deoxyadenosine [cytosol] + H+ [cytosol] | several | - | WP_048860621.1 | -
Deoxycytidine transport in via proton symport | Deoxycytidine [extracellular space] + H+ [extracellular space] => Deoxycytidine [cytosol] + H+ [cytosol] | several | - | WP_048860621.1 | -
D lactate transport via proton symport | H+ [extracellular space] + D-Lactate [extracellular space] <=> H+ [cytosol] + D-Lactate [cytosol] | several | - | WP_048859799.1 | -
Deoxyuridine transport in via proton symport | Deoxyuridine [extracellular space] + H+ [extracellular space] => Deoxyuridine [cytosol] + H+ [cytosol] | several | - | WP_048860621.1 | -
D-glucose transport in via proton symport | D-Glucose [extracellular space] + H+ [extracellular space] => D-Glucose [cytosol] + H+ [cytosol] | several | - | WP_048859985.1 | -
Glycolate transport via proton symport, reversible | Glycolate [extracellular space] + H+ [extracellular space] <=> Glycolate [cytosol] + H+ [cytosol] | several | - | WP_048859799.1 | -
Guanine reversible transport via proton symport | Guanine [extracellular space] + H+ [extracellular space] => Guanine [cytosol] + H+ [cytosol] | several | - | WP_084623550.1 | -
H2O transport via diffusion | H2O [extracellular space] <=> H2O [cytosol] | several | - | WP_048860043.1 (can also be spontaneous) | -
H2St | Hydrogen sulfide [extracellular space] <=> Hydrogen sulfide [cytosol] | several | - | none (spontaneous) | -
Potassium reversible transport  via proton symport | H+ [extracellular space] + Potassium [extracellular space] => H+ [cytosol] + Potassium [cytosol] | several | - | WP_048862418.1 | -
L lactate reversible transport via proton symport | H+ [extracellular space] + L-Lactate [extracellular space] <=> H+ [cytosol] + L-Lactate [cytosol] | several | - | WP_048859799.1 or WP_048860055.1 | -
Methanol diffusion | Methanol [extracellular space] <=> Methanol [cytosol] | several | - | - | -
Ammonia reversible transport | Ammonium [extracellular space] <=> Ammonium [cytosol] | several | - | none (spontaneous) | -
NO transport (diffusion) | Nitric oxide [extracellular space] <=> Nitric oxide [cytosol] | several | - | - | -
O2 transport  diffusion | O2 [extracellular space] <=> O2 [cytosol] | several | - | none (spontaneous) | -
L proline reversible transport via proton symport | H+ [extracellular space] + L-Proline [extracellular space] <=> H+ [cytosol] + L-Proline [cytosol] | several | - | WP_048860860.1 | -
Pyridoxine transport via diffusion | Pyridoxine [extracellular space] <=> Pyridoxine [cytosol] | several | - | - | -
Pyruvate transport in via proton symport | H+ [extracellular space] + Pyruvate [extracellular space] <=> H+ [cytosol] + Pyruvate [cytosol] | several | - | WP_048860055.1 | -
Spermidine transport out via proton antiport | Spermidine [cytosol] + H+ [extracellular space] => H+ [cytosol] + Spermidine [extracellular space] | several | - | WP_084623845.1 | -
Uridine transport in via proton symport | H+ [extracellular space] + Uridine [extracellular space] => H+ [cytosol] + Uridine [cytosol] | several | - | WP_048860621.1 | -
Xanthosine transport in via proton symport | H+ [extracellular space] + Xanthosine [extracellular space] <=> H+ [cytosol] + Xanthosine [cytosol] | several | - | - | -

Subsystem: Transport, extracellular